EMBL GEMs Thermoanaerobacterium thermosaccharolyticum DSM 571: Mannan Metabolism
Organism: Thermoanaerobacterium thermosaccharolyticum DSM 571
3 reactions and 1 gene.
The model file names no subsystems; reactions are grouped by the subsystem or pathway that their identifiers have in BiGG, VMH, KEGG or MetaCyc, so a group may be only a fragment of its pathway.

1. Mannase (MANA3)
   H2O + Mannotetraose -> D-Mannose + Mannotriose (beta-1,4)  (cytosol)
   Genes: TTHE_RS03265 [WP_013297180_1]

2. Mannase (MANA2)
   H2O + Mannotriose (beta-1,4) -> D-Mannose + Mannobiose (beta-1,4)  (cytosol)
   Genes: TTHE_RS03265 [WP_013297180_1]

3. Mannase (MANA1)
   H2O + Mannobiose (beta-1,4) -> 2 D-Mannose  (cytosol)
   Genes: TTHE_RS03265 [WP_013297180_1]